Malonyl-CoA biosynthesis in Chryseobacterium soldanellicola

Class: Lipid metabolism. Proteins placed by automatic annotation (unreviewed entries).

Sub-pathway: malonyl-CoA from acetyl-CoA
Step 1 of 1: biotin carboxylase (EC 6.3.4.14). Genes: SAMN05421664_2837 (A0A1H1E9C2)
  N(6)-biotinyl-L-lysyl-[protein] + hydrogencarbonate + ATP = N(6)-carboxybiotinyl-L-lysyl-[protein] + ADP + phosphate + H(+) [RHEA:13501]
Step 1 of 1: acetyl-CoA carboxytransferase (EC 2.1.3.15). Genes: accD (SAMN05421664_1534, A0A1H1ARR8), accA (SAMN05421664_2848, A0A1H1E9L1)
  N(6)-carboxybiotinyl-L-lysyl-[protein] + acetyl-CoA = N(6)-biotinyl-L-lysyl-[protein] + malonyl-CoA [RHEA:54728]
